DTTP biosynthesis in Caldicellulosiruptor kronotskyensis 2002

Class: Pyrimidine metabolism. Proteins placed by automatic annotation (unreviewed entries).

Member: thymidylate synthase (FAD) (EC 2.1.1.148). Genes: thyX (Calkro_0613, E4SEM0)
  dUMP + (6R)-5,10-methylene-5,6,7,8-tetrahydrofolate + NADPH + H(+) = dTMP + (6S)-5,6,7,8-tetrahydrofolate + NADP(+) [RHEA:29043]
